EMBL GEMs Chrysiogenes arsenatis DSM 11915: Arginine and proline metabolism
Organism: Chrysiogenes arsenatis DSM 11915
29 reactions and 17 genes.
The model file names no subsystems; reactions are grouped by the subsystem or pathway that their identifiers have in BiGG, VMH, KEGG or MetaCyc, so a group may be only a fragment of its pathway.

1. Adenosylmethionine decarboxylase, EC 4.1.1.50
   S-Adenosyl-L-methionine + H+ -> S-Adenosylmethioninamine + CO2  (cytosol)

2. Spermidine synthase, EC 2.5.1.16
   S-Adenosylmethioninamine + Putrescine -> 5-Methylthioadenosine + H+ + Spermidine  (cytosol)

3. 5  methylthioadenosine phosphorylase, EC 2.4.2.28
   5-Methylthioadenosine + Phosphate -> Adenine + 5-Methylthio-5-deoxy-D-ribose 1-phosphate  (cytosol)
   Genes: WP_027390634.1

4. 5-methylthioribose-1-phosphate isomerase, EC 5.3.1.23
   5-Methylthio-5-deoxy-D-ribose 1-phosphate <-> 5-Methylthio-5-deoxy-D-ribulose 1-phosphate  (cytosol)
   Genes: WP_051321553.1

5. 5-Methylthio-5-deoxy-D-ribulose 1-phosphate dehydratase, EC 4.2.1.109
   5-Methylthio-5-deoxy-D-ribulose 1-phosphate -> H2O + 2,3-diketo-5-methylthio-1-phosphopentane  (cytosol)

6. 2,3-diketo-5-methylthio-1-phosphopentane degradation reaction
   3 H2O + 2 NAD+ + 2,3-diketo-5-methylthio-1-phosphopentane -> Formate + 4 H+ + 2 NADH + Phosphate + 2-keto-4-methylthiobutyrate  (cytosol)

7. 2-keto-4-methylthiobutyrate transamination, EC 2.6.1.5, 2.6.1.57
   L-Glutamate + 2-keto-4-methylthiobutyrate -> 2-Oxoglutarate + L-Methionine  (cytosol)
   Genes: WP_027389862.1

8. 4-aminobutyrate transaminase, EC 2.6.1.19
   4-Aminobutanoate + 2-Oxoglutarate -> L-Glutamate + Succinic semialdehyde  (cytosol)

9. N-acetylglutamate synthase, EC 2.3.1.1
   Acetyl-CoA + L-Glutamate -> N-Acetyl-L-glutamate + CoA + H+  (cytosol)
   Genes: WP_027390665.1

10. Acetylglutamate kinase, EC 2.7.2.8
   N-Acetyl-L-glutamate + ATP -> N-Acetyl-L-glutamyl 5-phosphate + ADP  (cytosol)
   Genes: WP_027389871.1

11. N-acetyl-g-glutamyl-phosphate reductase, EC 1.2.1.38
   N-Acetyl-L-glutamate 5-semialdehyde + NADP+ + Phosphate <-> N-Acetyl-L-glutamyl 5-phosphate + H+ + NADPH  (cytosol)
   Genes: WP_027390109.1

12. Acetylornithine transaminase, EC 2.6.1.11
   N2-Acetyl-L-ornithine + 2-Oxoglutarate <-> N-Acetyl-L-glutamate 5-semialdehyde + L-Glutamate  (cytosol)
   Genes: WP_027390359.1

13. N-acetylornithine deacetylase
   N-Acetyl-L-glutamate 5-semialdehyde + H2O -> Acetate + L-Glutamate 5-semialdehyde  (cytosol)

14. L-glutamate 5-semialdehyde dehydratase (spontaneous)
   L-Glutamate 5-semialdehyde -> 1-Pyrroline-5-carboxylate + H+ + H2O  (cytosol)
   Genes: none (spontaneous)

15. Pyrroline-5-carboxylate reductase, EC 1.5.1.2
   1-Pyrroline-5-carboxylate + 2 H+ + NADPH -> NADP+ + L-Proline  (cytosol)
   Genes: WP_027390266.1

16. Pyrroline-5-carboxylate reductase(nadh), EC 1.5.99.8
   1-Pyrroline-5-carboxylate + 2 H+ + NADH -> NAD+ + L-Proline  (cytosol)
   Genes: WP_027390266.1

17. Glutamate 5-kinase, EC 2.7.2.11
   ATP + L-Glutamate -> ADP + L-Glutamate 5-phosphate  (cytosol)
   Genes: WP_084417528.1

18. Glutamate-5-semialdehyde dehydrogenase, EC 1.2.1.41
   L-Glutamate 5-phosphate + H+ + NADPH -> L-Glutamate 5-semialdehyde + NADP+ + Phosphate  (cytosol)
   Genes: WP_027390120.1

19. Succinate-semialdehyde dehydrogenase (NAD), EC 1.2.1.24
   H2O + NAD+ + Succinic semialdehyde -> 2 H+ + NADH + Succinate  (cytosol)
   Genes: WP_027388985.1

20. Succinate-semialdehyde dehydrogenase (NADP), EC 1.2.1.79
   H2O + NADP+ + Succinic semialdehyde -> 2 H+ + NADPH + Succinate  (cytosol)
   Genes: WP_027388985.1

21. Ornithine transaminase, EC 2.6.1.13
   2-Oxoglutarate + Ornithine -> L-Glutamate + L-Glutamate 5-semialdehyde  (cytosol)
   Genes: WP_027390359.1

22. Putrescine Transaminase, EC 2.6.1.82
   2-Oxoglutarate + Putrescine -> 4-Aminobutanal + L-Glutamate  (cytosol)

23. Aminobutyraldehyde dehydrogenase, EC 1.2.1.3
   4-Aminobutanal + H2O + NAD+ -> 4-Aminobutanoate + 2 H+ + NADH  (cytosol)
   Genes: WP_027388985.1

24. Arginine decarboxylase, EC 4.1.1.19
   L-Arginine + H+ -> Agmatine + CO2  (periplasm)
   Genes: WP_027389999.1

25. Carbamoyl-phosphate synthase (glutamine-hydrolysing), EC 6.3.5.5
   2 ATP + L-Glutamine + H2O + Bicarbonate -> 2 ADP + Carbamoyl phosphate + L-Glutamate + 2 H+ + Phosphate  (cytosol)
   Genes: WP_027389485.1 or (WP_027389485.1 and WP_027390325.1)

26. Ornithine carbamoyltransferase, EC 2.1.3.3
   Carbamoyl phosphate + Ornithine <-> L-Citrulline + H+ + Phosphate  (cytosol)
   Genes: WP_051321576.1

27. Argininosuccinate synthase, EC 6.3.4.5
   L-Aspartate + ATP + L-Citrulline -> AMP + N(omega)-(L-Arginino)succinate + H+ + Diphosphate  (cytosol)
   Genes: WP_027390360.1

28. Argininosuccinate lyase, EC 4.3.2.1
   N(omega)-(L-Arginino)succinate <-> L-Arginine + Fumarate  (cytosol)
   Genes: WP_034764122.1

29. Arginine decarboxylase, EC 4.1.1.19
   L-Arginine + H+ -> Agmatine + CO2  (cytosol)
   Genes: WP_027389999.1